Fructose and mannose metabolism in unclassified Akkermansia (metagenomic species pangenome msp_0411)
Subsystem of Gut microbiome atlas model msp_0411, a genome-scale metabolic model of unclassified Akkermansia (metagenomic species pangenome msp_0411). It holds 10 reactions.
The model file names no subsystems; reactions are grouped by the subsystem or pathway that their identifiers have in BiGG, VMH, KEGG or MetaCyc, so a group may be only a fragment of its pathway.

- NAD + Sorbitol <=> NADH + H+ + D-Fructose in the cytosol. D-Glucitol:NAD+ 2-oxidoreductase (EC 1.1.1.14, 1.1.1.15), no gene assigned.
- D-mannose-6-phosphate <=> D-Mannose1-phosphate in the cytosol. D-Mannose 6-phosphate 1,6-phosphomutase (EC 5.4.2.8), no gene assigned.
- GTP + D-Mannose1-phosphate <=> PPi + GDP-mannose in the cytosol. GTP:alpha-D-mannose-1-phosphate guanylyltransferase (EC 2.7.7.13), no gene assigned.
- GDP-mannose => H2O + GDP-4-dehydro-D-rhamnose in the cytosol. GDPmannose 4,6-hydro-lyase (EC 4.2.1.47), no gene assigned.
- NADPH + H+ + GDP-4-dehydro-D-rhamnose => NADP + GDP-L-fucose in the cytosol. GDP-L-fucose:NADP+ 4-oxidoreductase (3,5-epimerizing) (EC 1.1.1.271), no gene assigned.
- ATP + D-fructose-1-phosphate => ADP + D-fructose-1,6-bisphosphate in the cytosol. ATP:D-fructose-1-phosphate 6-phosphotransferase (EC 2.7.1.56), no gene assigned.
- D-fructose-1-phosphate => Glycerone-phosphate + D-Glyceraldehyde in the cytosol. D-Fructose 1-phosphate D-glyceraldehyde-3-phosphate-lyase (EC 4.1.2.13), no gene assigned.
- L-Fuculose1-phosphate <=> Glycerone-phosphate + L-Lactaldehyde in the cytosol. L-Fuculose-1-phosphate lactaldehyde-lyase (EC 4.1.2.17), no gene assigned.
- L-Fucose <=> L-Fuculose in the cytosol. L-Fucose ketol-isomerase (EC 5.3.1.25), no gene assigned.
- ATP + L-Fuculose => ADP + L-Fuculose1-phosphate in the cytosol. ATP:L-fuculose 1-phosphotransferase (EC 2.7.1.51), no gene assigned.